Organism: Carpinus fangiana
Source: MapMan bin assignment (PLAZA 5.0)

Genes assigned to this bin (2):
- Cfa000117
- Cfa020280

MapMan bin: Solute transport > carrier-mediated transport > MPC pyruvate carrier complex > component MPC2
Identifier: 24.2.22.2
Parent bin: Solute transport > carrier-mediated transport > MPC pyruvate carrier complex
